Organism: Vallitalea guaymasensis Ra1766G1, genome GCF_018141425.1 (Clostridia); 5 of 9 orthologous groups of one pathway present.

- FolE, GTP cyclohydrolase I (COG0302; EC 3.5.4.16): HYG85_RS17610 (WP_212690760.1, 195 aa)
  GTP + H2O = 7,8-dihydroneopterin 3'-triphosphate + formate + H(+)
- NIF3, GTP cyclohydrolase II (COG0327; EC 3.5.4.16): HYG85_RS00740 (WP_212691881.1, 266 aa)
  GTP + H2O = 7,8-dihydroneopterin 3'-triphosphate + formate + H(+)
- PhoA, Alkaline phosphatase (COG1785; EC 3.1.3.1): HYG85_RS07230 (WP_212692909.1, 491 aa)
  a phosphate monoester + H2O = an alcohol + phosphate
- FolC, Folylpolyglutamate synthase/Dihydrofolate synthase (COG0285; EC 6.3.2.12;EC 6.3.2.17): HYG85_RS05325 (WP_212692604.1, 435 aa)
  7,8-dihydropteroate + L-glutamate + ATP = 7,8-dihydrofolate + ADP + phosphate + H(+); (6S)-5,6,7,8-tetrahydrofolyl-(gamma-L-Glu)(n) + L-glutamate + ATP = (6S)-5,6,7,8-tetrahydrofolyl-(gamma-L-Glu)(n+1) + ADP + phosphate + H(+)
- FolA, Dihydrofolate reductase (COG0262; EC 1.5.1.3): HYG85_RS12755 (WP_212689970.1, 176 aa), HYG85_RS16100 (WP_212690501.1, 165 aa)
  (6S)-5,6,7,8-tetrahydrofolate + NADP(+) = 7,8-dihydrofolate + NADPH + H(+)
Not found in this genome: FolE2 (COG1469), FolB (COG1539), FolK (COG0801), FolP (COG0294)

Pathway or system: Folate biosynthesis.
